Protein homeostasis > protein quality control > plastidial Hsp70 chaperone system > chaperone (cpHsc70)
Lotus japonicus, MapMan bin assignment (MapMan store resource 543)

Identifier: 19.1.4.1
Parent bin: Protein homeostasis > protein quality control > plastidial Hsp70 chaperone system

Genes assigned to this bin (2):
- lotjagi1g1v0762400_lc
- lotjagi6g1v0364700
